A KEGG organism pathway
Organism: Culex quinquefasciatus (southern house mosquito) (Eukaryotes > Animals > Insects > Diptera)
Projected from a reference pathway through KEGG orthologs, so not all of it need apply to this organism.

Genes:
  CpipJ_CPIJ006153: metalloprotease [K01408; EC 3.4.24.56]
  CpipJ_CPIJ008495: conserved hypothetical protein [K06564]

Name of this pathway: Virion - Herpesvirus - Culex quinquefasciatus (southern house mosquito)
KEGG pathway cqu03266
Class: Genetic Information Processing > Information processing in viruses
